# Carbon fixation pathways in prokaryotes - Hirschia baltica
KEGG pathway hba00720
Organism: Hirschia baltica (Prokaryotes > Bacteria > Alphaproteobacteria > Hirschia)
Projected from a reference pathway through KEGG orthologs, so not all of it need apply to this organism.
Class: Metabolism > Energy metabolism

Reductive citrate cycle (Arnon-Buchanan cycle) (module M00173, partly present):
1. Acetyl-CoA => Pyruvate. Reaction R01196 or R10866. No gene is listed for this step.
2. Pyruvate => Phosphoenolpyruvate. ATP + Pyruvate + Orthophosphate <=> AMP + Phosphoenolpyruvate + Diphosphate (R00206, EC 2.7.9.1). Catalysed by pyruvate, orthophosphate dikinase: Hbal_1127.
3. Phosphoenolpyruvate => Oxaloacetate. Orthophosphate + Oxaloacetate <=> H2O + Phosphoenolpyruvate + CO2 (R00345, EC 4.1.1.31). Catalysed by phosphoenolpyruvate carboxylase: Hbal_1952.
4. Oxaloacetate => (S)-Malate. (S)-Malate + NAD+ <=> Oxaloacetate + NADH + H+ (R00342, EC 1.1.1.37). Catalysed by malate dehydrogenase: Hbal_2253.
5. (S)-Malate <=> Fumarate. (S)-Malate <=> Fumarate + H2O (R01082, EC 4.2.1.2). Catalysed by fumarate hydratase, class II: Hbal_0437.
6. Fumarate <=> Succinate. Quinone + Succinate <=> Hydroquinone + Fumarate (R02164, EC 1.3.5.1). Catalysed by succinate dehydrogenase flavoprotein subunit: Hbal_0303; succinate dehydrogenase iron-sulfur subunit: Hbal_0305; succinate dehydrogenase cytochrome b subunit: Hbal_0301; succinate dehydrogenase membrane anchor subunit: Hbal_0302.
7. Succinate => Succinyl-CoA. ATP + Succinate + CoA <=> ADP + Orthophosphate + Succinyl-CoA (R00405, EC 6.2.1.5). Catalysed by succinyl-CoA synthetase alpha subunit: Hbal_2246; succinyl-CoA synthetase beta subunit: Hbal_2247.
8. Succinyl-CoA => 2-Oxoglutarate. Reaction R01197. No gene is listed for this step.
9. 2-Oxoglutarate => Isocitrate. Isocitrate + NADP+ <=> 2-Oxoglutarate + CO2 + NADPH + H+ (R00267, EC 1.1.1.42). Catalysed by isocitrate dehydrogenase: Hbal_0575.
10. Isocitrate => cis-Aconitate. Isocitrate <=> cis-Aconitate + H2O (R01900, EC 4.2.1.3). Catalysed by aconitate hydratase: Hbal_0092; aconitate hydratase 2 / 2-methylisocitrate dehydratase: Hbal_2704.
11. cis-Aconitate => Citrate. Citrate <=> cis-Aconitate + H2O (R01325, EC 4.2.1.3). Catalysed by aconitate hydratase: Hbal_0092; aconitate hydratase 2 / 2-methylisocitrate dehydratase: Hbal_2704.
12. Citrate => (3S)-Citryl-CoA. Reaction R01322. No gene is listed for this step.
13. (3S)-Citryl-CoA => Oxaloacetate + Acetyl-CoA. Reaction R00354. No gene is listed for this step.

Further reactions:
* Acetyl-CoA => Malonyl-CoA. ATP + Acetyl-CoA + HCO3- <=> ADP + Orthophosphate + Malonyl-CoA (R00742, EC 6.4.1.2). Catalysed by acetyl-CoA carboxylase, biotin carboxylase subunit: Hbal_1902; acetyl-CoA carboxylase carboxyl transferase subunit alpha: Hbal_0791; acetyl-CoA carboxylase carboxyl transferase subunit beta: Hbal_2343; acetyl-CoA carboxylase biotin carboxyl carrier protein: Hbal_1901.
* (S)-Methylmalonyl-CoA => (R)-Methylmalonyl-CoA. (R)-Methylmalonyl-CoA <=> (S)-Methylmalonyl-CoA (R02765, EC 5.1.99.1). Catalysed by methylmalonyl-CoA/ethylmalonyl-CoA epimerase: Hbal_1723.
* (R)-Methylmalonyl-CoA <=> Succinyl-CoA (R00833, EC 5.4.99.2). Catalysed by methylmalonyl-CoA mutase: Hbal_1490, Hbal_1746, Hbal_1747.
* L-Malyl-CoA <=> Acetyl-CoA + Glyoxylate (R00473, EC 4.1.3.24). Catalysed by malyl-CoA/(S)-citramalyl-CoA lyase: Hbal_0778.
* Propanoyl-CoA => L-erythro-3-Methylmalyl-CoA. Propanoyl-CoA + Glyoxylate <=> L-erythro-3-Methylmalyl-CoA (R00934, EC 4.1.3.24). Catalysed by malyl-CoA/(S)-citramalyl-CoA lyase: Hbal_0778.
* L-erythro-3-Methylmalyl-CoA => 2-Methylfumaryl-CoA. L-erythro-3-Methylmalyl-CoA <=> 2-Methylfumaryl-CoA + H2O (R05076, EC 4.2.1.148). Catalysed by 2-methylfumaryl-CoA hydratase: Hbal_0271.
* (3S)-Citramalyl-CoA <=> Acetyl-CoA + Pyruvate (R00237, EC 4.1.3.25). Catalysed by malyl-CoA/(S)-citramalyl-CoA lyase: Hbal_0778.
* Acetoacetyl-CoA => Acetyl-CoA. 2 Acetyl-CoA <=> CoA + Acetoacetyl-CoA (R00238, EC 2.3.1.9). Catalysed by acetyl-CoA C-acetyltransferase: Hbal_0930, Hbal_2198.
* 10-Formyltetrahydrofolate => 5,10-Methenyltetrahydrofolate. 5,10-Methenyltetrahydrofolate + H2O <=> 10-Formyltetrahydrofolate + H+ (R01655, EC 3.5.4.9). Catalysed by methylenetetrahydrofolate dehydrogenase (NADP+) / methenyltetrahydrofolate cyclohydrolase: Hbal_2913.
* 5,10-Methenyltetrahydrofolate => 5,10-Methylenetetrahydrofolate. 5,10-Methylenetetrahydrofolate + NADP+ <=> 5,10-Methenyltetrahydrofolate + NADPH (R01220, EC 1.5.1.5). Catalysed by methylenetetrahydrofolate dehydrogenase (NADP+) / methenyltetrahydrofolate cyclohydrolase: Hbal_2913.
* 5,10-Methylenetetrahydrofolate => 5-Methyltetrahydrofolate. 5-Methyltetrahydrofolate + NAD+ <=> 5,10-Methylenetetrahydrofolate + NADH + H+ (R07168, EC 1.5.1.54). Catalysed by methylenetetrahydrofolate reductase (NADH): Hbal_0372.
* Acetate => Acetyl-CoA. ATP + Acetate + CoA <=> AMP + Diphosphate + Acetyl-CoA (R00235, EC 6.2.1.1). Catalysed by acetyl-CoA synthetase: Hbal_1679.
